SHPRH: predicted functional interactions
Reactome functional interaction network. Organism: Homo sapiens.

- SHPRH has a predicted functional interaction (classifier score) with HLTF (0.97), KAT6A (0.90), MCM9 (0.88), NFAT5 (0.90).